UDP-N-acetyl-D-glucosamine biosynthesis II

Organism: Camellia sinensis
Source: TeaCyc enzyme list, placed on PMN pathways by enzyme name (computationally predicted pathway/genome database)

Identifier: UDPNACETYLGALSYN-PWY
Synonyms: UDP-N-acetylgalactosamine biosynthesis; hexosamine biosynthetic pathway
Pathway class: UDP-N-acetyl-D-glucosamine Biosynthesis
Evidence in the reference record: computational

Summary (from the reference record of this pathway):
General Information: UDP-N-acetyl-α-D-glucosamine (UDP-GlcNAc) plays an important role in protein and lipid glycosylation in eukaryotes. The glycans on cell surface glycoproteins are instrumental for cell-cell or cell-matrix interactions, although their exact function is poorly understood [PMID 8278542]. Asn (N)-linked glycans (N-glycans) are components of most membrane-associated and secreted proteins in eukaryotic cells. N-glycans are assembled by the initial step of the transfer of a synthesized dolichol-linked oligosaccharide precursor en bloc to a nascent polypeptide chain in the endoplasmic reticulum (see dolichyl-diphosphooligosaccharide biosynthesis) [PMID 17138701]. UDP-GlcNAc also involves the generation of glycosylphosphatidylinositol linkers for anchoring a variety of cell surface molecules to the plasma membrane. Glycosylphosphatidylinositol assembly initiates with the transfer of GlcNAc from UDP-GlcNAc to an L-1-phosphatidyl-inositol (see reaction an L-1-phosphatidyl-inositol + UDP-N-acetyl-α-D-glucosamine = a 6-(N-acetyl-α-D-glucosaminyl)-1-phosphatidyl-1D-myo-inositol + UDP + H+) [PMID 15772281], which is catalyzed by O-linked N-acetylglucosamine transferases (OGTs). OGT activity is required during gametogenesis and embryogenesis [PMID 12136030]. Generation of UDP-GlcNAc is possible by both de novo synthesis (this pathway) and salvage pathways, and the respective enzymes have been identified. In Arabidopsis, enzymes have been predicted to catalyze all the steps of this pathway, but their catalytic activities remain to be ascertained.

Steps:
1. D-glucopyranose + ATP => D-glucopyranose 6-phosphate + ADP + H+ (EC 2.7.1.1, 2.7.1.2; GLUCOKIN-RXN)
   enzyme: hexokinase, encoded by CSS0019857, CSS0023830, CSS0024178, CSS0007371, CSS0009484, CSS0009689, CSS0029926, CSS0032478, CSS0046658, CSS0035914, CSS0036046, CSS0050478, CSS0016076, CSS0017205, CSS0018523
2. α-D-glucose 6-phosphate <=> β-D-fructofuranose 6-phosphate (EC 5.3.1.9; PGLUCISOM-RXN)
   enzyme: glucose-6-phosphate isomerase, encoded by CSS0021951, CSS0001719, CSS0002435, CSS0026525, CSS0030378, CSS0012340, CSS0045493, CSS0045943, CSS0034477, CSS0046775, CSS0015322
3. L-glutamine + β-D-fructofuranose 6-phosphate <=> L-glutamate + D-glucosamine 6-phosphate (EC 2.6.1.16; L-GLN-FRUCT-6-P-AMINOTRANS-RXN)
   no enzyme is linked to this step in the database
4. D-glucosamine 6-phosphate + acetyl-CoA => N-acetyl-D-glucosamine 6-phosphate + H+ + coenzyme A (EC 2.3.1.4; GLUCOSAMINEPNACETYLTRANS-RXN)
   enzyme: glucosamine-6-phosphate acetyltransferase, encoded by CSS0033781
5. N-acetyl-D-glucosamine 6-phosphate => N-acetyl-α-D-glucosamine 1-phosphate (EC 5.4.2.3; PHOSACETYLGLUCOSAMINEMUT-RXN)
   enzyme: phosphoacetylglucosamine mutase, encoded by CSS0006893, CSS0027312, CSS0030337
6. UTP + N-acetyl-α-D-glucosamine 1-phosphate + H+ => UDP-N-acetyl-α-D-glucosamine + diphosphate (EC 2.7.7.23; NAG1P-URIDYLTRANS-RXN)
   enzyme: N-acetylglucosamine-1-phosphate uridyltransferase, encoded by CSS0033159

Genes (31): CSS0019857, CSS0023830, CSS0024178, CSS0007371, CSS0009484, CSS0009689, CSS0029926, CSS0032478, CSS0046658, CSS0035914, CSS0036046, CSS0050478, CSS0016076, CSS0017205, CSS0018523, CSS0021951, CSS0001719, CSS0002435, CSS0026525, CSS0030378, CSS0012340, CSS0045493, CSS0045943, CSS0034477, CSS0046775, CSS0015322, CSS0033781, CSS0006893, CSS0027312, CSS0030337, CSS0033159
